Dimethylallyl diphosphate biosynthesis in Gordonia spumicola

Class: Isoprenoid biosynthesis. Proteins placed by automatic annotation (unreviewed entries).

Sub-pathway: dimethylallyl diphosphate from (2E)-4-hydroxy-3-methylbutenyl diphosphate
Step 1 of 1: 4-hydroxy-3-methylbut-2-enyl diphosphate reductase (EC 1.17.7.4). Genes: ispH (nbrc107696_23030, A0A7I9V950)
  isopentenyl diphosphate + 2 oxidized [2Fe-2S]-[ferredoxin] + H2O = (2E)-4-hydroxy-3-methylbut-2-enyl diphosphate + 2 reduced [2Fe-2S]-[ferredoxin] + 2 H(+) [RHEA:24488]
  dimethylallyl diphosphate + 2 oxidized [2Fe-2S]-[ferredoxin] + H2O = (2E)-4-hydroxy-3-methylbut-2-enyl diphosphate + 2 reduced [2Fe-2S]-[ferredoxin] + 2 H(+) [RHEA:24825]
